flavonoid biosynthesis (in equisetum)

Organism: Zea mays Ms71
Source: MaizeGDB_E2P2_Ms71 E2P2 pathway table (computationally predicted pathway/genome database)

Reactions in order:
1. 3 H+ + (E)-4-coumaroyl-CoA + 3 malonyl-CoA => naringenin chalcone + 3 CO2 + 4 coenzyme A (EC 2.3.1.74; NARINGENIN-CHALCONE-SYNTHASE-RXN)
   enzyme: chalcone synthase, encoded by Zm00035ab046940, Zm00035ab116390, Zm00035ab204440, Zm00035ab204460, Zm00035ab228600
2. naringenin chalcone => (2S)-naringenin (EC 5.5.1.6; APIGNAR-RXN)
   enzyme: chalcone isomerase, encoded by Zm00035ab063790, Zm00035ab107540, Zm00035ab107550, Zm00035ab110300, Zm00035ab169110, Zm00035ab199440, Zm00035ab218620, Zm00035ab246740, Zm00035ab267040, Zm00035ab387650
3. (2S)-naringenin + dioxygen + NADPH => (2S)-eriodictyol + NADP+ + H2O (EC 1.14.14.82; RXN-7652)
   no enzyme is linked to this step in the database
4. (2S)-eriodictyol + dioxygen + 2-oxoglutarate => (+)-taxifolin + CO2 + succinate (EC 1.14.11.9; RXN-7775)
   enzyme: flavanone 3-dioxygenase, encoded by Zm00035ab001780, Zm00035ab001790, Zm00035ab022490, Zm00035ab040360, Zm00035ab052990, Zm00035ab068320, Zm00035ab068330, Zm00035ab068610, Zm00035ab070290, Zm00035ab074990, Zm00035ab168410, Zm00035ab181080, Zm00035ab207170, Zm00035ab226060, Zm00035ab389130, Zm00035ab448970
5. (+)-taxifolin + 2-oxoglutarate + dioxygen => quercetin + succinate + CO2 + H2O (EC 1.14.20.6; RXN-527)
   no enzyme is linked to this step in the database
6. H+ + (2S)-eriodictyol + NADPH + dioxygen => (2S)-dihydrotricetin + NADP+ + H2O (EC 1.14.13.88; RXN-7921)
   no enzyme is linked to this step in the database
   follows step 3
7. (2S)-eriodictyol + 2-oxoglutarate + dioxygen => luteolin + succinate + CO2 + H2O (EC 1.14.11.22; RXN-7687)
   no enzyme is linked to this step in the database
   follows step 3
8. (2S)-naringenin + 2-oxoglutarate + dioxygen => (+)-dihydrokaempferol + succinate + CO2 (EC 1.14.11.9; NARINGENIN-3-DIOXYGENASE-RXN)
   enzyme: flavanone 3-dioxygenase, encoded by Zm00035ab001780, Zm00035ab001790, Zm00035ab022490, Zm00035ab040360, Zm00035ab052990, Zm00035ab068320, Zm00035ab068330, Zm00035ab068610, Zm00035ab070290, Zm00035ab074990, Zm00035ab168410, Zm00035ab181080, Zm00035ab207170, Zm00035ab226060, Zm00035ab389130, Zm00035ab448970
   follows step 2
9. (+)-dihydrokaempferol + 2-oxoglutarate + dioxygen => kaempferol + succinate + CO2 + H2O + H+ (EC 1.14.11.23; RXN1F-93)
   no enzyme is linked to this step in the database
10. (2S)-naringenin + 2-oxoglutarate + dioxygen => apigenin + succinate + CO2 + H2O + H+ (EC 1.14.11.22; RXN-7686)
   no enzyme is linked to this step in the database
   follows step 2

Genes (31): Zm00035ab046940, Zm00035ab116390, Zm00035ab204440, Zm00035ab204460, Zm00035ab228600, Zm00035ab063790, Zm00035ab107540, Zm00035ab107550, Zm00035ab110300, Zm00035ab169110, Zm00035ab199440, Zm00035ab218620, Zm00035ab246740, Zm00035ab267040, Zm00035ab387650, Zm00035ab001780, Zm00035ab001790, Zm00035ab022490, Zm00035ab040360, Zm00035ab052990, Zm00035ab068320, Zm00035ab068330, Zm00035ab068610, Zm00035ab070290, Zm00035ab074990, Zm00035ab168410, Zm00035ab181080, Zm00035ab207170, Zm00035ab226060, Zm00035ab389130, Zm00035ab448970

Identifier: PWY-6787
Pathway class: Flavonoid Biosynthesis
Evidence in the reference record: computational

Summary (from the reference record of this pathway):
Flavonoids are secondary metabolites formed from phenylpropanoid and fatty acid derivatives and have important functions, acting as UV-B protectors [PMID 11724379], attractors of pollinators and seed dispersers, insect feeding attractors, anti-feedants, signal molecules in legume-rhizobium bacteria interactions [PMID 3738520], and fungicides. Flavonoids have also received a lot of attention due to their effect of human health. In some plant species, flavonoids are required for fertility, but this is not the case in Arabidopsis [PMID 8672888]. Biosynthesis is thought to occur in the cytoplasm through enzymes that are associated with the endoplasmatic reticulum membranes [PMID 3321063] where the enzymes form a large, macromolecular complex [PMID 10536025]. The structure of the major flavonoids in Arabidopsis have recently been described [PMID 10514319]. Under greenhouse conditions, only kaempferol glycosides accumulate in Arabidopsis. With higher UV exposure, quercetin metabolites can be detected as well [PMID 10514319]. Most flavonoids accumulate in the vacuole, the cuticular wax and in the cell wall [PMID 10975502]. Flavonoids are secondary metabolites formed from phenylpropanoid and fatty acid derivatives and have important functions, acting as UV-B protectors [PMID 11724379], attractors of pollinators and seed dispersers, insect feeding attractors, anti-feedants, signal molecules in legume-rhizobium bacteria interactions [PMID 3738520], and fungicides. Flavonoids have also received a lot of attention due to their effect of human health. In some plant species, flavonoids are required for fertility, but this is not the case in Arabidopsis [PMID 8672888]. Biosynthesis is thought to occur in the cytoplasm through enzymes that are associated with the endoplasmic reticulum membranes [PMID 3321063] where the enzymes form a large, macromolecular complex [PMID 10536025]. The structure of the major flavonoids in Arabidopsis have recently been described [PMID 10514319]. Under greenhouse conditions, only kaempferol glycosides accumulate in Arabidopsis. With higher UV exposure, quercetin metabolites can be detected as well [PMID 10514319]. Most flavonoids accumulate in the vacuole, the cuticular wax and in the cell wall [PMID 10975502]. Flavonoids constitute a relatively diverse family of aromatic molecules that are derived from Phenylalanine and malonyl-coenzyme A (CoA; via the fatty acidic pathway). [PMID 11402179] There are six major subgroups found in most higher plants: the chalcones, flavones, flavonols, flavandiols, anthocyanins, and condensed tannins (proanthocyanidins); a seventh group, the aurones, are not ubiquitos. Isoflavonoids are found mostly in legumes but also in a small number of non-legume plants and another specialized form of flavonoids, the phlobaphenes (monomers: 3-deoxyanthocyanins), have been detected in only a few species so far. Stilbenes, closely related to flavonoids, are synthesized by yet another group of unrelated species. About this pathway Equisetum arvense L (horsetail) grows in moist areas of temperate regions. The shoot has high levels of silicate and has been traditionally used as a cleansing agent. It is also used for a wide range of medicinal uses as it has a number of secondary metabolites that are bioactive agents[PMID 21301385]. The infertile shoots posses high levels of flavonoids, caffeic esters and complex glucosides. The fertile portion or the sporophyte lacks flavonoids. The equisetum flavonoids were shown to have antioxidant, germination-inhibitory and hepatoprotective effects [PMID 20170379], [PMID 20011829]. The protoflavones; protoapigenin and protogenkwaninare are promising anticarcinogenic agents. This pathway shows the flavonoid biosynthesis in infertile shoots of horsetail. 2-oxoglutarate-dependent dioxygenases convert flavonones, like NAR or eriodictyol, to flavones, dihydroflavonols and flavonols. The expression of flavone synthase I was demonstrated for the first time to occur in a plant taxon outside of Apiaceae [PMID 21353683].
